Pathway: Nucleocytoplasmic transport - Seriola lalandi dorsalis (Yellowtail amberjack)
KEGG pathway slal03013
Organism: Seriola lalandi dorsalis (Yellowtail amberjack) (Eukaryotes > Animals > Fishes > other Teleostei)
The steps and any description are KEGG's general ones. This genome's genes are matched to them by orthology.
Class: Genetic Information Processing > Translation

Genes:
- 111645612: elongation factor 1-alpha [K03231]
- 111645613: elongation factor 1-alpha [K03231]
- eef1a1l3 (111656572): elongation factor 1-alpha-like [K03231]
- 111660429: elongation factor 1-alpha 1 [K03231]
- eef1a1a (111662021): elongation factor 1-alpha 1-like [K03231]
- senp2 (111649391): sentrin-specific protease 2-like [K03345; EC 3.4.22.68]
- nmd3 (111654398): 60S ribosomal export protein NMD3 [K07562]
- ran (111662736): GTP-binding nuclear protein Ran [K07936]
- tprb (111645336): nucleoprotein TPR [K09291]
- 111653432: nucleoprotein TPR [K09291]
- 111646366: ubiquitin-conjugating enzyme E2 I [K10577]
- ube2ib (111658711): SUMO-conjugating enzyme UBC9 [K10577]
- 111649681: small ubiquitin-related modifier 3 [K12160]
- sumo3b (111651229): small ubiquitin-related modifier 3 [K12160]
- ranbp2 (111662719): ranBP2-like and GRIP domain-containing protein 3 isoform X1 [K12172; EC 2.3.2.-]
- ddx39b (111645609): spliceosome RNA helicase DDX39B [K12812; EC 5.6.2.7]
- 111647173: apoptotic chromatin condensation inducer in the nucleus-like [K12875]
- acin1b (111647202): apoptotic chromatin condensation inducer in the nucleus-like isoform X1 [K12875]
- acin1a (111666578): apoptotic chromatin condensation inducer in the nucleus-like [K12875]
- rbm8a (111655643): RNA-binding protein 8A isoform X1 [K12876]
- magoh (111671961): protein mago nashi homolog [K12877]
- thoc1 (111653277): THO complex subunit 1 [K12878]
- thoc2 (111653934): THO complex subunit 2 [K12879]
- thoc3 (111662567): THO complex subunit 3 [K12880]
- alyref (111647521): THO complex subunit 4 isoform X1 [K12881]
- 111660396: THO complex subunit 4-like [K12881]
- ncbp1 (111644638): nuclear cap-binding protein subunit 1 [K12882]
- ncbp2 (111671779): nuclear cap-binding protein subunit 2 [K12883]
- eif4a3 (111651352): eukaryotic initiation factor 4A-III [K13025; EC 5.6.2.7]
- pnn (111673730): pinin [K13114]
- snupn (111650387): snurportin-1 [K13151]
- 111644559: serine/arginine repetitive matrix protein 1-like [K13171]
- srrm1 (111650095): serine/arginine repetitive matrix protein 1 isoform X1 [K13171]
- thoc5 (111660334): THO complex subunit 5 [K13174]
- thoc6 (111647391): THO complex subunit 6 [K13175]
- 111669177: THO complex subunit 6 [K13175]
- thoc7 (111670917): THO complex subunit 7 [K13176]
- sec13 (111644265): protein SEC13 homolog [K14004]
- nxf1a (111655825): nuclear RNA export factor 1 isoform X1 [K14284]
- nxt2 (111646479): NTF2-related export protein 2-like [K14285]
- 111651837: NTF2-related export protein 2-like [K14285]
- 111653987: NTF2-related export protein 2-like [K14285]
- xpot (111671055): exportin-T [K14288]
- xpo5 (111654701): exportin-5 [K14289]
- xpo1a (111659451): exportin-1-like [K14290]
- xpo1b (111669467): exportin-1 [K14290]
- phax (111665403): phosphorylated adapter RNA export protein [K14291]
- kpnb1 (111646361): importin subunit beta-1 [K14293]
- pym1 (111661926): partner of Y14 and mago [K14294]
- nup50 (111671049): nuclear pore complex protein Nup50 [K14295]
- nup153 (111659304): nuclear pore complex protein Nup153 [K14296]
- nup98 (111647372): nuclear pore complex protein Nup98-Nup96 [K14297]
- rae1 (111670898): mRNA export factor [K14298]
- seh1l (111664189): nucleoporin SEH1 [K14299]
- nup107 (111657676): nuclear pore complex protein Nup107 [K14301]
- nup37 (111664686): nuclear pore complex protein Nup37 [K14302]
- nup160 (111666041): nuclear pore complex protein Nup160 [K14303]
- nup85 (111645826): nuclear pore complex protein Nup85 [K14304]
- nup43 (111661384): nuclear pore complex protein Nup43 [K14305]
- nup62l (111668528): nuclear pore complex protein Nup62 [K14306]
- nup58 (111662927): nucleoporin p58/p45 [K14307]
- nup54 (111656818): nuclear pore complex protein Nup54 [K14308]
- nup93 (111666113): nuclear pore complex protein Nup93 [K14309]
- nup205 (111666083): nuclear pore complex protein Nup205 [K14310]
- nup188 (111652417): nuclear pore complex protein Nup188 [K14311]
- nup155 (111664811): nuclear pore complex protein Nup155 [K14312]
- nup35 (111657066): nuclear pore complex protein Nup53 [K14313]
- nup210 (111672206): nuclear pore complex protein Nup210 [K14314]
- ndc1 (111655884): nucleoporin NDC1 [K14315]
- pom121 (111666282): nuclear pore complex protein Nup121 [K14316]
- nup214 (111664781): nuclear pore complex protein Nup214 [K14317]
- nup88 (111662247): nuclear pore complex protein Nup88 [K14318]
- rangap1b (111646130): Ran GTPase-activating protein 1 [K14319]
- rangap1 (111647563): Ran GTPase-activating protein 1 [K14319]
- aaas (111654978): aladin [K14320]
- nup42 (111673269): nucleoporin-like protein 2 [K14321]
- casc3 (111652915): protein CASC3 [K14323]
- sap18 (111646043): histone deacetylase complex subunit SAP18 [K14324]
- 111654585: RNA-binding protein with serine-rich domain 1-like [K14325]
- rnps1 (111657730): RNA-binding protein with serine-rich domain 1-like [K14325]
- 111649927: regulator of nonsense transcripts 1 isoform X1 [K14326; EC 5.6.2.5, 5.6.2.3]
- 111671095: regulator of nonsense transcripts 1-like [K14326; EC 5.6.2.5, 5.6.2.3]
- upf2 (111657667): regulator of nonsense transcripts 2 isoform X1 [K14327]
- upf3b (111648320): regulator of nonsense transcripts 3B [K14328]
- upf3a (111653837): regulator of nonsense transcripts 3A isoform X1 [K14328]
- kpna5 (111664161): importin subunit alpha-6/7 [K15042]
- kpna6 (111671432): importin subunit alpha-6/7 [K15042]
- tnpo3 (111670437): transportin-3 [K15436]
- cse1l (111660770): exportin-2 (importin alpha re-exporter) [K18423]
- xpo7 (111664473): exportin-7 [K18460]
- 111667741: ATP-dependent RNA helicase DDX19A [K18655; EC 5.6.2.7]
- ddx19a (111669362): ATP-dependent RNA helicase DDX19A-like [K18655; EC 5.6.2.7]
- gle1 (111645676): nucleoporin GLE1 [K18723]
- tnpo2b (111666751): transportin-2 [K18727]
- tnpo1 (111666805): transportin-1 [K18752]
- ipo8 (111664262): importin-8 [K18755]
- ipo4 (111657318): importin-4 [K20221]
- ipo5 (111665339): importin-5 [K20222]
- ipo7 (111658368): importin-7 [K20223]
- ipo9 (111650972): importin-9 [K20224]
- tmem33 (111644648): transmembrane protein 33 [K20724]
- 111646652: transmembrane protein 33 [K20724]
- kpna3 (111650795): importin subunit alpha-4/3 [K23583]
- kpna4 (111654394): importin subunit alpha-4/3 [K23583]
- kpna1 (111656235): importin subunit alpha-5 [K23940]
- ahctf1 (111668828): protein ELYS [K25129]
- ipo11 (111644617): importin-11 [K25201]
- xpo4 (111652109): exportin-4 [K25203]
- xpo6 (111646755): exportin-6 [K25204]
